EMBL GEMs Actinoplanes philippinensis DSM 43019: Nucleotide Salvage Pathway
Organism: Actinoplanes philippinensis DSM 43019
112 reactions and 82 genes.
The model file names no subsystems; reactions are grouped by the subsystem or pathway that their identifiers have in BiGG, VMH, KEGG or MetaCyc, so a group may be only a fragment of its pathway.

reaction | equation | compartment | EC | gene rule | PMID
23PDE2pp: 2',3'-cyclic-nucleotide phosphodiesterase (UMP) (periplasm) | 2',3'-Cyclic UMP + H2O => 3'-UMP + H+ | periplasm | 3.1.4.16 | WP_093611039.1 | -
3NTD2pp: 3'-nucleotidase (UMP) (periplasm) | 3'-UMP + H2O => Phosphate + Uridine | periplasm | 3.1.3.6 | WP_093611039.1 | -
23PDE4pp: 2',3'-cyclic-nucleotide phosphodiesterase (CMP) (periplasm) | 2',3'-Cyclic CMP + H2O => 3'-cmp + H+ | periplasm | 3.1.4.16 | WP_093611039.1 | -
3NTD4pp: 3'-nucleotidase (CMP) (periplasm) | 3'-cmp + H2O => Cytidine + Phosphate | periplasm | 3.1.3.6 | WP_093611039.1 | -
23PDE7pp: 2',3'-cyclic-nucleotide phosphodiesterase (AMP) (periplasm) | 2',3'-Cyclic AMP + H2O => 3'-AMP + H+ | periplasm | 3.1.4.16 | WP_093611039.1 | -
3NTD7pp: 3'-nucleotidase (AMP) (periplasm) | 3'-AMP + H2O => Adenosine + Phosphate | periplasm | 3.1.3.6 | WP_093611039.1 | -
23PDE9pp: 2',3'-cyclic-nucleotide phosphodiesterase (GMP) (periplasm) | 2',3'-Cyclic GMP + H2O => 3'-GMP + H+ | periplasm | 3.1.4.16 | WP_093611039.1 | -
3NTD9pp: 3'-nucleotidase (GMP) (periplasm) | 3'-GMP + H2O => Guanosine + Phosphate | periplasm | 3.1.3.6 | WP_093611039.1 | -
ADK1: Adenylate kinase | AMP + ATP <=> 2 ADP | cytosol | 2.7.4.3 | WP_093618747.1 or WP_093621719.1 | -
ADK3: Adentylate kinase (GTP) | AMP + GTP <=> ADP + GDP | cytosol | 2.7.4.4 | WP_093618747.1 or WP_093621719.1 | -
ADNCYC: Adenylate cyclase | ATP => CAMP + Diphosphate | cytosol | 4.6.1.1 | WP_093619402.1 or WP_093619623.1 | -
PDE1: 3',5'-cyclic-nucleotide phosphodiesterase | CAMP + H2O => AMP + H+ | cytosol | 3.1.4.53 | WP_093613719.1 or WP_093617329.1 or WP_093622250.1 | -
AP4AS: Ap4A synthetase | 2 ATP + H+ => P1,P4-Bis(5'-adenosyl) tetraphosphate + Diphosphate | cytosol | 2.7.7 | WP_093619446.1 | -
AP4AH: Ap4A hydrolase | P1,P4-Bis(5'-adenosyl) tetraphosphate + H2O => 2 ADP + 2 H+ | cytosol | 3.6.1.41 | WP_093618601.1 or WP_093620711.1 | -
ATPHs: ATP amine hydrolysis (spontaneous) | ATP + H+ + H2O => ITP + Ammonium | cytosol | 3.5.4.18 | none (spontaneous) | -
ADK4: Adentylate kinase (ITP) | AMP + ITP <=> ADP + IDP | cytosol | - | WP_093618747.1 or WP_093621719.1 | -
NTP10: Nucleoside-triphosphatase (ITP) | H2O + ITP => H+ + IDP + Phosphate | cytosol | 3.6.1.5 | WP_093619143.1 | -
NTPP9: Nucleoside triphosphate pyrophosphorylase (itp) | H2O + ITP => H+ + IMP + Diphosphate | cytosol | 3.6.1.8 | WP_093618633.1 or WP_093620271.1 | -
NTD11: 5'-nucleotidase (IMP) | H2O + IMP => Inosine + Phosphate | cytosol | 3.1.3.5 | WP_093611031.1 | -
PUNP5: Purine-nucleoside phosphorylase (Inosine) | Inosine + Phosphate <=> Hypoxanthine + Alpha-D-Ribose 1-phosphate | cytosol | 2.4.2.15 | WP_093622409.1 | -
HXAND: Hypoxanthine dehydrogenase | H2O + Hypoxanthine + NAD+ => H+ + NADH + Xanthine | cytosol | 1.17.1.4 | WP_093609108.1 or WP_093615837.1 or WP_093621042.1 or (WP_093615837.1 and WP_093615839.1 and WP_093621042.1) | -
PUNP7: Purine-nucleoside phosphorylase (Xanthosine) | Phosphate + Xanthosine <=> Alpha-D-Ribose 1-phosphate + Xanthine | cytosol | 2.4.2.1 | WP_093622409.1 | -
PUNP1: Purine-nucleoside phosphorylase (Adenosine) | Adenosine + Phosphate <=> Adenine + Alpha-D-Ribose 1-phosphate | cytosol | 2.4.2.1 | WP_093622409.1 | -
ADPT: Adenine phosphoribosyltransferase | Adenine + 5-Phospho-alpha-D-ribose 1-diphosphate => AMP + Diphosphate | cytosol | 2.4.2.8 | WP_093613949.1 or WP_093620740.1 | -
PUNP2: Purine-nucleoside phosphorylase (Deoxyadenosine) | Deoxyadenosine + Phosphate <=> 2-Deoxy-D-ribose 1-phosphate + Adenine | cytosol | 2.4.2.1 | WP_093622409.1 | -
DURIPP: Deoxyuridine phosphorylase | Deoxyuridine + Phosphate <=> 2-Deoxy-D-ribose 1-phosphate + Uracil | cytosol | 2.4.2.4 | WP_093622409.1 | -
PUNP4: Purine-nucleoside phosphorylase (Deoxyguanosine) | Deoxyguanosine + Phosphate <=> 2-Deoxy-D-ribose 1-phosphate + Guanine | cytosol | 2.4.2.4 | WP_093622409.1 | -
PUNP6: Purine-nucleoside phosphorylase (Deoxyinosine) | Deoxyinosine + Phosphate <=> 2-Deoxy-D-ribose 1-phosphate + Hypoxanthine | cytosol | 2.4.2.4 | WP_093622409.1 | -
TMDPP: Thymidine phosphorylase | Phosphate + Thymidine <=> 2-Deoxy-D-ribose 1-phosphate + Thymine | cytosol | 2.4.2.4 | WP_093619294.1 | -
HXPRT: Hypoxanthine phosphoribosyltransferase (Hypoxanthine) | Hypoxanthine + 5-Phospho-alpha-D-ribose 1-diphosphate => IMP + Diphosphate | cytosol | 2.4.2.8 | WP_093619419.1 | -
GUAD: Guanine deaminase | Guanine + H+ + H2O => Ammonium + Xanthine | cytosol | 3.5.4.3 | WP_093614723.1 or WP_093618390.1 or WP_093621091.1 | -
XAND: Xanthine dehydrogenase | H2O + NAD+ + Xanthine => H+ + NADH + Urate | cytosol | 1.17.1.4 | WP_093609108.1 or WP_093615837.1 or WP_093621042.1 or WP_093621201.1 or (WP_093615837.1 and WP_093615839.1 and WP_093621042.1) | -
GUAPRT: Guanine phosphoribosyltransferase | Guanine + 5-Phospho-alpha-D-ribose 1-diphosphate => GMP + Diphosphate | cytosol | 2.4.2.8 | WP_093620740.1 | -
GK1: Guanylate kinase (GMP:ATP) | ATP + GMP <=> ADP + GDP | cytosol | 2.7.4.8 | WP_093613816.1 | -
NTD9: 5'-nucleotidase (GMP) | GMP + H2O => Guanosine + Phosphate | cytosol | 3.1.3.5 | WP_093611031.1 | -
PUNP3: Purine-nucleoside phosphorylase (Guanosine) | Guanosine + Phosphate <=> Guanine + Alpha-D-Ribose 1-phosphate | cytosol | 2.4.2.15 | WP_093622409.1 | -
UPPRT: Uracil phosphoribosyltransferase | 5-Phospho-alpha-D-ribose 1-diphosphate + Uracil => Diphosphate + UMP | cytosol | 2.4.2.9 | WP_093613834.1 or WP_093619284.1 | -
NTD2: 5'-nucleotidase (UMP) | H2O + UMP => Phosphate + Uridine | cytosol | 3.1.3.5 | WP_093610358.1 or WP_093611031.1 or WP_093616002.1 | -
URIK1: Uridine kinase  ATPUridine | ATP + Uridine => ADP + H+ + UMP | cytosol | 2.7.1.48 | WP_093611395.1 | -
UMPK: UMP kinase | ATP + UMP <=> ADP + UDP | cytosol | 2.7.4.4 | WP_093616880.1 or WP_093619925.1 | -
URIK2: Uridine kinase (GTP:Uridine) | GTP + Uridine => GDP + H+ + UMP | cytosol | 2.7.1.48 | WP_093611395.1 | -
CSND: Cytosine deaminase | Cytosine + H+ + H2O => Ammonium + Uracil | cytosol | 3.5.4.1 | WP_093622414.1 | -
CYTK1: Cytidylate kinase (CMP) | ATP + CMP <=> ADP + CDP | cytosol | 2.7.4.25 | WP_093616880.1 | -
NDPK3: Nucleoside-diphosphate kinase (ATP:CDP) | ATP + CDP <=> ADP + CTP | cytosol | 2.7.4.6 | WP_043526307.1 or WP_093611403.1 or WP_093621719.1 | -
NTP5: Nucleoside-triphosphatase (CTP) | CTP + H2O => CDP + H+ + Phosphate | cytosol | 3.6.1.5 | WP_093619143.1 | -
RNDR3: Ribonucleoside-diphosphate reductase (CDP) | CDP + Reduced thioredoxin => DCDP + H2O + Oxidized thioredoxin | cytosol | 1.17.4.1 | WP_093617149.1 or WP_093619839.1 or WP_093621472.1 or (WP_093622445.1 and WP_093622446.1) | -
CYTK2: Cytidylate kinase (dCMP) | ATP + DCMP <=> ADP + DCDP | cytosol | 2.7.4.25 | WP_093616880.1 | -
NDPK7: Nucleoside-diphosphate kinase (ATP:dCDP) | ATP + DCDP <=> ADP + DCTP | cytosol | 2.7.4.6 | WP_043526307.1 or WP_093611403.1 or WP_093621719.1 | -
DCTPD: DCTP deaminase | DCTP + H+ + H2O => DUTP + Ammonium | cytosol | 3.5.4.13 | WP_093620826.1 | -
DUTPDP: DUTP diphosphatase | DUTP + H2O => DUMP + H+ + Diphosphate | cytosol | 3.6.1.23 | WP_093617675.1 or WP_093619807.1 | -
NTD1: 5'-nucleotidase (dUMP) | DUMP + H2O => Deoxyuridine + Phosphate | cytosol | 3.1.3.89 | WP_093610358.1 or WP_093611031.1 or WP_093616002.1 | -
DURIK1: Deoxyuridine kinase (ATP:Deoxyuridine) | ATP + Deoxyuridine => ADP + DUMP + H+ | cytosol | 2.7.1.21 | WP_093609019.1 or WP_093613220.1 | -
TMDS: Thymidylate synthase | DUMP + 5,10-Methylenetetrahydrofolate => 7,8-Dihydrofolate + DTMP | cytosol | 2.1.1.45 | WP_093612711.1 or WP_093619780.1 | -
DTMPK: DTMP kinase | ATP + DTMP <=> ADP + DTDP | cytosol | 2.7.4.9 | WP_093620240.1 | -
NDPK4: Nucleoside-diphosphate kinase (ATP:dTDP) | ATP + DTDP <=> ADP + DTTP | cytosol | 2.7.4.6 | WP_043526307.1 or WP_093611403.1 or WP_093621719.1 | -
NTPP7: Nucleoside triphosphate pyrophosphorylase (dttp) | DTTP + H2O => DTMP + H+ + Diphosphate | cytosol | 3.6.1.19 | WP_093617675.1 or WP_093618633.1 | -
NTD5: 5'-nucleotidase (dTMP) | DTMP + H2O => Phosphate + Thymidine | cytosol | 3.1.3.89 | WP_093610358.1 or WP_093611031.1 or WP_093616002.1 | -
TMDK1: Thymidine kinase (ATP:thymidine) | ATP + Thymidine => ADP + DTMP + H+ | cytosol | 2.7.1.21 | WP_093609019.1 or WP_093613220.1 | -
NDPK6: Nucleoside-diphosphate kinase (ATP:dUDP) | ATP + DUDP <=> ADP + DUTP | cytosol | 2.7.4.6 | WP_043526307.1 or WP_093611403.1 or WP_093621719.1 | -
NTPP3: Nucleoside triphosphate pyrophosphorylase (dctp) | DCTP + H2O => DCMP + H+ + Diphosphate | cytosol | 3.6.1.65 | WP_093617675.1 or WP_093618633.1 or WP_093619219.1 | -
NTD3: 5'-nucleotidase (dCMP) | DCMP + H2O => Deoxycytidine + Phosphate | cytosol | 3.1.3.89 | WP_093611031.1 | -
DCYTD: Deoxycytidine deaminase | Deoxycytidine + H+ + H2O => Deoxyuridine + Ammonium | cytosol | 3.5.4.5 | - | -
NTPP4: Nucleoside triphosphate pyrophosphorylase (ctp) | CTP + H2O => CMP + H+ + Diphosphate | cytosol | 3.6.1.8 | WP_093618633.1 or WP_093619219.1 | -
DGUNC: Diguanylate cyclase | 2 GTP => 2 Diphosphate + Cyclic diguanosine monophosphate | cytosol | - | WP_093611167.1 or WP_093611858.1 or WP_093612121.1 or WP_093612458.1 or WP_093612907.1 or WP_093615424.1 or WP_093615440.1 or WP_093616372.1 or WP_093617193.1 or WP_093618384.1 or WP_093619660.1 or WP_093619767.1 or WP_093620203.1 or WP_093621016.1 or WP_093621476.1 or WP_093621702.1 | -
GTPH1: GTP diphosphohydrolase | GTP + 2 H2O => GMP + 2 H+ + 2 Phosphate | cytosol | 3.6.1.5 | WP_093613947.1 | -
GTPHs: GTP amine hydrolysis (spontaneous) | GTP + H+ + H2O => Ammonium + XTP | cytosol | - | none (spontaneous) | -
NTPP11: Nucleoside triphosphate pyrophosphorylase (xtp) | H2O + XTP => H+ + Diphosphate + Xanthosine 5'-phosphate | cytosol | 3.6.1.66 | WP_093620271.1 | -
NTD10: 5'-nucleotidase (XMP) | H2O + Xanthosine 5'-phosphate => Phosphate + Xanthosine | cytosol | 3.1.3.5 | WP_093611031.1 | -
GUACYC: Guanylate cyclase | GTP => 3',5'-Cyclic GMP + Diphosphate | cytosol | 4.6.1.2 | WP_093619402.1 | -
PDE4: 3',5'-cyclic-nucleotide phosphodiesterase | 3',5'-Cyclic GMP + H2O => GMP + H+ | cytosol | 3.1.4.35 | WP_093613719.1 or WP_093617329.1 | -
LDGUNPD: Linear diguanylate phosphodiesterase | H2O + 5-Phosphoguanylyl(3->5)guanosine => 2 GMP + H+ | cytosol | - | - | -
NDPK1: Nucleoside-diphosphate kinase (ATP:GDP) | ATP + GDP <=> ADP + GTP | cytosol | 2.7.4.6 | WP_043526307.1 or WP_093611403.1 or WP_093621719.1 | -
NDPK2: Nucleoside-diphosphate kinase (ATP:UDP) | ATP + UDP <=> ADP + UTP | cytosol | 2.7.4.6 | WP_043526307.1 or WP_093611403.1 or WP_093621719.1 | -
NTPP8: Nucleoside triphosphate pyrophosphorylase (utp) | H2O + UTP => H+ + Diphosphate + UMP | cytosol | 3.6.1.8 | WP_093618633.1 | -
NNATr: Nicotinate-nucleotide adenylyltransferase | ATP + H+ + Nicotinate D-ribonucleotide <=> Deamino-NAD+ + Diphosphate | cytosol | 2.7.7.18 | WP_093619936.1 or WP_093621550.1 | -
NTD10pp: 5'-nucleotidase (XMP) | H2O + Xanthosine 5'-phosphate => Phosphate + Xanthosine | periplasm | 3.1.3.5 | WP_093618675.1 | -
NTD11pp: 5'-nucleotidase (IMP) | H2O + IMP => Inosine + Phosphate | periplasm | 3.1.3.5 | WP_093618675.1 | -
NTD2pp: 5'-nucleotidase (UMP) | H2O + UMP => Phosphate + Uridine | periplasm | 3.1.3.5 | WP_093618675.1 | -
NTD3pp: 5'-nucleotidase (dCMP) | DCMP + H2O => Deoxycytidine + Phosphate | periplasm | 3.1.3.89 | WP_093618675.1 | -
NTD4: 5'-nucleotidase (CMP) | CMP + H2O => Cytidine + Phosphate | cytosol | 3.1.3.91 | WP_093611031.1 | -
CYTD: Cytidine deaminase | Cytidine + H+ + H2O => Ammonium + Uridine | cytosol | 3.5.4.5 | WP_093619295.1 | -
CYTDK1: ATP:cytidine 5'-phosphotransferase | ATP + Cytidine => ADP + CMP + H+ | cytosol | 2.7.1.48 | WP_093611395.1 | -
CYTDK2: Cytidine kinase (GTP) | Cytidine + GTP => CMP + GDP + H+ | cytosol | 2.7.1.48 | WP_093611395.1 | -
NTD4pp: 5'-nucleotidase (CMP) | CMP + H2O => Cytidine + Phosphate | periplasm | 3.1.3.91 | WP_093618675.1 | -
NTD5pp: 5'-nucleotidase (dTMP) | DTMP + H2O => Phosphate + Thymidine | periplasm | 3.1.3.89 | WP_093618675.1 | -
NTD6pp: 5'-nucleotidase (dAMP) | DAMP + H2O => Deoxyadenosine + Phosphate | periplasm | 3.1.3.89 | WP_093618675.1 | -
NTD7: 5'-nucleotidase (AMP) | AMP + H2O => Adenosine + Phosphate | cytosol | 3.1.3.5 | WP_093611031.1 | -
ADA: Adenosine deaminase | Adenosine + H+ + H2O => Inosine + Ammonium | cytosol | 3.5.4.4 | WP_093613989.1 or WP_093619291.1 | -
ADNK1: Adenosine kinase | Adenosine + ATP => ADP + AMP + H+ | cytosol | 2.7.1.74 | WP_093610807.1 or WP_093618747.1 or WP_093621719.1 | -
NTD7pp: 5'-nucleotidase (AMP) | AMP + H2O => Adenosine + Phosphate | periplasm | 3.1.3.5 | WP_093618675.1 | -
NTD8pp: 5'-nucleotidase (dGMP) | DGMP + H2O => Deoxyguanosine + Phosphate | periplasm | 3.1.3.89 | WP_093618675.1 | -
NTD9pp: 5'-nucleotidase (GMP) | GMP + H2O => Guanosine + Phosphate | periplasm | 3.1.3.5 | WP_093618675.1 | -
NTP3: Nucleoside-triphosphatase (GTP) | GTP + H2O => GDP + H+ + Phosphate | cytosol | 3.6.5.6 | WP_093619143.1 | -
NTPP2: Nucleoside triphosphate pyrophosphorylase (gtp) | GTP + H2O => GMP + H+ + Diphosphate | cytosol | 3.6.1.8 | WP_093618502.1 or WP_093618633.1 or WP_093618686.1 | -
NTPP6: Nucleoside triphosphate pyrophosphorylase (atp) | ATP + H2O => AMP + H+ + Diphosphate | cytosol | 3.6.1.8 | WP_093618633.1 | -
NTPTP2: Nucleoside triphosphate tripolyhydrolase | GTP + H2O => Guanosine + Inorganic triphosphate | cytosol | - | WP_093611135.1 | -
RNDR1: Ribonucleoside-diphosphate reductase (ADP) | ADP + Reduced thioredoxin => DADP + H2O + Oxidized thioredoxin | cytosol | 1.17.4.1 | WP_093617149.1 or WP_093619839.1 or WP_093621472.1 or (WP_093622445.1 and WP_093622446.1) | -
DADK: Deoxyadenylate kinase | ATP + DAMP <=> ADP + DADP | cytosol | 2.7.4.3 | WP_093618747.1 or WP_093621466.1 or WP_093621719.1 | -
NDPK8: Nucleoside-diphosphate kinase (ATP:dADP) | ATP + DADP <=> ADP + DATP | cytosol | 2.7.4.6 | WP_043526307.1 or WP_093611403.1 or WP_093621719.1 | -
DATPHs: DATP amine hydrolysis (spontaneous) | DATP + H+ + H2O => DITP + Ammonium | cytosol | - | none (spontaneous) | -
NTPP10: Nucleoside triphosphate pyrophosphorylase (ditp) | DITP + H2O => DIMP + H+ + Diphosphate | cytosol | 3.6.1.66 | WP_093618633.1 or WP_093620271.1 | -
NTD12: 5'-nucleotidase (dIMP) | DIMP + H2O => Deoxyinosine + Phosphate | cytosol | - | WP_093611031.1 | -
NTPP5: Nucleoside triphosphate pyrophosphorylase (datp) | DATP + H2O => DAMP + H+ + Diphosphate | cytosol | 3.6.1.19 | WP_093614942.1 or WP_093618633.1 | -
NTD6: 5'-nucleotidase (dAMP) | DAMP + H2O => Deoxyadenosine + Phosphate | cytosol | 3.1.3.89 | WP_093611031.1 | -
DADA: Deoxyadenosine deaminase | Deoxyadenosine + H+ + H2O => Deoxyinosine + Ammonium | cytosol | 3.5.4.4 | WP_093613989.1 | -
RNDR2: Ribonucleoside-diphosphate reductase (GDP) | GDP + Reduced thioredoxin => DGDP + H2O + Oxidized thioredoxin | cytosol | 1.17.4.1 | WP_093617149.1 or WP_093619839.1 or WP_093621472.1 or (WP_093622445.1 and WP_093622446.1) | -
NDPK5: Nucleoside-diphosphate kinase (ATP:dGDP) | ATP + DGDP <=> ADP + DGTP | cytosol | 2.7.4.6 | WP_043526307.1 or WP_093611403.1 or WP_093621719.1 | -
NTPP1: Nucleoside triphosphate pyrophosphorylase (dgtp) | DGTP + H2O => DGMP + H+ + Diphosphate | cytosol | 3.6.1.19 | WP_093618502.1 or WP_093618633.1 or WP_093618686.1 | -
NTD8: 5'-nucleotidase (dGMP) | DGMP + H2O => Deoxyguanosine + Phosphate | cytosol | 3.1.3.89 | WP_093611031.1 | -
NTPTP1: Nucleoside triphosphate tripolyhydrolase | DGTP + H2O => Deoxyguanosine + Inorganic triphosphate | cytosol | 3.1.5.1 | WP_093611135.1 | -
RNDR4: Ribonucleoside-diphosphate reductase (UDP) | Reduced thioredoxin + UDP => DUDP + H2O + Oxidized thioredoxin | cytosol | 1.17.4.1 | WP_093617149.1 or WP_093619839.1 or WP_093621472.1 or (WP_093622445.1 and WP_093622446.1) | -
RNTR1c: Ribonucleoside-triphosphate reductase (ATP) (flavodoxin) | ATP + Flavodoxin (reduced) - obsolete => DATP + H2O + Flavodoxin (oxidized) - obsolete | cytosol | - | - | -

Genes: WP_093611039.1, WP_093613989.1, WP_093619291.1, WP_093618747.1, WP_093621719.1, WP_093619402.1, WP_093619623.1, WP_093610807.1, WP_093613949.1, WP_093620740.1, WP_093618601.1, WP_093620711.1, WP_093619446.1, WP_093622414.1, WP_093619295.1, WP_093611395.1, WP_093616880.1, WP_093621466.1, WP_093620826.1, WP_093611167.1, WP_093611858.1, WP_093612121.1, WP_093612458.1, WP_093612907.1, WP_093615424.1, WP_093615440.1, WP_093616372.1, WP_093617193.1, WP_093618384.1, WP_093619660.1, WP_093619767.1, WP_093620203.1, WP_093621016.1, WP_093621476.1, WP_093621702.1, WP_093620240.1, WP_093609019.1, WP_093613220.1, WP_093622409.1, WP_093617675.1, WP_093619807.1, WP_093613816.1, WP_093613947.1, WP_093614723.1, WP_093618390.1, WP_093621091.1, WP_093609108.1, WP_093615837.1, WP_093621042.1, WP_093615839.1, WP_093619419.1, WP_043526307.1, WP_093611403.1, WP_093619936.1, WP_093621550.1, WP_093610358.1, WP_093611031.1, WP_093616002.1, WP_093618675.1, WP_093619143.1, WP_093618502.1, WP_093618633.1, WP_093618686.1, WP_093620271.1, WP_093619219.1, WP_093614942.1, WP_093611135.1, WP_093613719.1, WP_093617329.1, WP_093622250.1, WP_093617149.1, WP_093619839.1, WP_093621472.1, WP_093622445.1, WP_093622446.1, WP_093619294.1, WP_093612711.1, WP_093619780.1, WP_093619925.1, WP_093613834.1, WP_093619284.1, WP_093621201.1